One subsystem of Photobacterium_phosphoreum_MAG_02__testmultiplegenomes_RAST_fbamodel_SEED_model (TheMEMOLab/SalmonMicrobialGenomeAtlas_SMGA), a genome-scale metabolic model of Photobacterium phosphoreum: 11 reactions and 13 genes.
The model file names no subsystems; reactions are grouped by the subsystem or pathway that their identifiers have in BiGG, VMH, KEGG or MetaCyc, so a group may be only a fragment of its pathway.

1. 2 3 Dihydroxy 3 methylpentanoate NADP plus oxidoreductase isomerizing, EC 1.1.1.86
   NADP + 2,3-Dihydroxy-3-methylvalerate <=> NADPH + H+ + (R)-3-Hydroxy-3-methyl-2-oxopentanoate  (cytosol_0)
   Genes: Photobacterium_phosphoreum_MAG_02__testmultiplegenomes.RAST.CDS.4755

2. L-Valine:pyruvate aminotransferase, EC 2.6.1.66
   Pyruvate + L-Valine <=> L-Alanine + 3-Methyl-2-oxobutanoate  (cytosol_0)
   Genes: Photobacterium_phosphoreum_MAG_02__testmultiplegenomes.RAST.CDS.2508

3. acetyl CoA 3 methyl 2 oxobutanoate C acetyltransferase thioester hydrolysing carboxymethyl forming, EC 2.3.3.13, 4.1.3.12
   H2O + Acetyl-CoA + 3-Methyl-2-oxobutanoate => CoA + H+ + 2-Isopropylmalate  (cytosol_0)
   Genes: Photobacterium_phosphoreum_MAG_02__testmultiplegenomes.RAST.CDS.3258

4. 2-Isopropylmalate hydro-lyase, EC 4.2.1.33
   2-Isopropylmalate <=> H2O + 2-Isopropylmaleate  (cytosol_0)
   Genes: Photobacterium_phosphoreum_MAG_02__testmultiplegenomes.RAST.CDS.3261 or (Photobacterium_phosphoreum_MAG_02__testmultiplegenomes.RAST.CDS.3260 and Photobacterium_phosphoreum_MAG_02__testmultiplegenomes.RAST.CDS.3261) or Photobacterium_phosphoreum_MAG_02__testmultiplegenomes.RAST.CDS.3260

5. 3-Isopropylmalate hydro-lyase, EC 4.2.1.33
   3-Isopropylmalate <=> H2O + 2-Isopropylmaleate  (cytosol_0)
   Genes: Photobacterium_phosphoreum_MAG_02__testmultiplegenomes.RAST.CDS.3261 or (Photobacterium_phosphoreum_MAG_02__testmultiplegenomes.RAST.CDS.3261 and Photobacterium_phosphoreum_MAG_02__testmultiplegenomes.RAST.CDS.3260) or Photobacterium_phosphoreum_MAG_02__testmultiplegenomes.RAST.CDS.3260

6. 3-Isopropylmalate:NAD+ oxidoreductase, EC 1.1.1.85
   NAD + 3-Isopropylmalate <=> NADH + H+ + 2-isopropyl-3-oxosuccinate  (cytosol_0)
   Genes: Photobacterium_phosphoreum_MAG_02__testmultiplegenomes.RAST.CDS.3259

7. 2-Oxo-4-methyl-3-carboxypentanoate decarboxylation
   H+ + 2-isopropyl-3-oxosuccinate => CO2 + 4MOP  (cytosol_0)
   Genes: unknown gene

8. 2 3 Dihydroxy 3 methylpentanoate hydro lyase, EC 4.2.1.9
   2,3-Dihydroxy-3-methylvalerate => H2O + 3MOP  (cytosol_0)
   Genes: Photobacterium_phosphoreum_MAG_02__testmultiplegenomes.RAST.CDS.2547

9. 2R 3S 3 methylmalate NAD plus oxidoreductase, EC 1.1.1.85
   NADH + CO2 + 2-Oxobutyrate <=> NAD + D-erythro-3-Methylmalate  (cytosol_0)
   Genes: Photobacterium_phosphoreum_MAG_02__testmultiplegenomes.RAST.CDS.3259

10. 2 3 Dihydroxy 3 methylbutanoate NADP plus oxidoreductase isomerizing, EC 1.1.1.86
   NADP + 2,3-Dihydroxy-isovalerate <=> NADPH + H+ + 2-Oxo-3-hydroxyisovalerate  (cytosol_0)
   Genes: Photobacterium_phosphoreum_MAG_02__testmultiplegenomes.RAST.CDS.4755

11. pyruvate 2 oxobutanoate acetaldehydetransferase decarboxylating, EC 2.2.1.6
   Pyruvate + H+ + 2-Oxobutyrate => CO2 + 2-Aceto-2-hydroxybutanoate  (cytosol_0)
   Genes: (Photobacterium_phosphoreum_MAG_02__testmultiplegenomes.RAST.CDS.1886 or Photobacterium_phosphoreum_MAG_02__testmultiplegenomes.RAST.CDS.1396) or (Photobacterium_phosphoreum_MAG_02__testmultiplegenomes.RAST.CDS.2550 or Photobacterium_phosphoreum_MAG_02__testmultiplegenomes.RAST.CDS.3253) or (Photobacterium_phosphoreum_MAG_02__testmultiplegenomes.RAST.CDS.3252 or Photobacterium_phosphoreum_MAG_02__testmultiplegenomes.RAST.CDS.2549)

Subsystem: Valine, leucine and isoleucine biosynthesis